Nonribosomal peptide structures - Zhouia spongiae
KEGG pathway zsp01054
Organism: Zhouia spongiae (Prokaryotes > Bacteria > Bacteroidota > Zhouia)
Projected from a reference pathway through KEGG orthologs, so not all of it need apply to this organism.
Class: Metabolism > Metabolism of terpenoids and polyketides

Genes
- MQE36_07795: aspartate/glutamate racemase family protein [K01779; EC 5.1.1.13]
